Cell wall organisation > hemicellulose > heteromannan > biosynthesis > mannan synthase activities > mannan synthase (CSLD)
Physcomitrium patens, MapMan bin assignment (PLAZA 5.0)

Identifier: 21.2.3.1.1.2
Parent bin: Cell wall organisation > hemicellulose > heteromannan > biosynthesis > mannan synthase activities

Genes assigned to this bin (9):
LOC112291355, Pp3c6_4060, LOC112283650, LOC112284111, LOC112294395, LOC112294283, LOC112277318, LOC112282810, LOC112275135
